Peptidyl-diphthamide biosynthesis in Candidatus Micrarchaeum acidiphilum ARMAN-2

Class: Protein modification. Proteins placed by automatic annotation (unreviewed entries).

Member: 2-(3-amino-3-carboxypropyl)histidine synthase (EC 2.5.1.108). Genes: UNLARM2_0680 (C7DHY5)
  L-histidyl-[translation elongation factor 2] + S-adenosyl-L-methionine = 2-[(3S)-amino-3-carboxypropyl]-L-histidyl-[translation elongation factor 2] + S-methyl-5'-thioadenosine + H(+) [RHEA:36783]
Other members. Genes: UNLARM2_0796 (C7DIA4)
